Pinobanksin biosynthesis

Organism: Zea mays
Source: Plant Reactome R-ZMA-1119513; GO: flavonoid biosynthetic process (GO:0009813)

Inferred computationally, by protein orthology, from the curated rice pathway; names of forms and residue numbers follow that pathway's proteins.

Parent pathway: Secondary metabolism

Steps:

Step 1. pinocembrin chalcone->(2S)-pinocembrin
Reaction: pinocembrin chalcone -> (2S)-pinocembrin
Location: cytosol
Catalysed by: chalcone isomerase 3, chalcone isomerase activity (EC 5.5.1.6)
Where:
  chalcone isomerase 3 = any of LOC100285485, Homologues of chalcone isomerase (LOC_Os03g60509.1)
  Homologues of chalcone isomerase (LOC_Os03g60509.1) = any of LOC100276821, LOC100275381

Participating genes (3): LOC100275381, LOC100276821, LOC100285485